Aminoacyl-tRNA synthetases in Desulfurispirillum indicum S5

Genome GCF_000177635.2 (Other_Bacteria); 23 of 26 orthologous groups present.

- AlaS, Alanyl-tRNA synthetase (COG0013; EC 6.1.1.7): SELIN_RS03685 (WP_041725910.1, 883 aa)
- AsnS, Aspartyl/asparaginyl-tRNA synthetase (COG0017; EC 6.1.1.22): SELIN_RS05745 (WP_013505724.1, 448 aa)
- ArgS, Arginyl-tRNA synthetase (COG0018; EC 6.1.1.19): SELIN_RS11480 (WP_013506820.1, 556 aa)
- AspS, Aspartyl-tRNA synthetase (COG0173; EC 6.1.1.12): SELIN_RS04245 (WP_013505454.1, 592 aa)
- CysS, Cysteinyl-tRNA synthetase (COG0215; EC 6.1.1.16): SELIN_RS08280 (WP_013506213.1, 465 aa)
- GatA, Asp-tRNAAsn/Glu-tRNAGln amidotransferase A subunit or related amidase (COG0154; EC 6.3.5.7): SELIN_RS09425 (WP_013506434.1, 480 aa)
- GatB, Asp-tRNAAsn/Glu-tRNAGln amidotransferase B subunit (COG0064): SELIN_RS02380 (WP_013505111.1, 479 aa)
- GatC, Asp-tRNAAsn/Glu-tRNAGln amidotransferase C subunit (COG0721): SELIN_RS09420 (WP_013506433.1, 95 aa)
- GlyS, Glycyl-tRNA synthetase beta subunit (COG0751; EC 6.1.1.14): SELIN_RS07155 (WP_013505997.1, 693 aa)
- GlyQ, Glycyl-tRNA synthetase alpha subunit (COG0752; EC 6.1.1.14): SELIN_RS07160 (WP_013505998.1, 293 aa)
- HisS, Histidyl-tRNA synthetase (COG0124; EC 6.1.1.21): SELIN_RS04250 (WP_013505455.1, 418 aa)
- IleS, Isoleucyl-tRNA synthetase (COG0060; EC 6.1.1.5): SELIN_RS07885 (WP_013506139.1, 925 aa)
- LeuS, Leucyl-tRNA synthetase (COG0495; EC 6.1.1.4): SELIN_RS04575 (WP_013505519.1, 822 aa)
- LysU, Lysyl-tRNA synthetase (class II) (COG1190; EC 6.1.1.6): SELIN_RS06990 (WP_013505964.1, 498 aa)
- MetG, Methionyl-tRNA synthetase (COG0143; EC 6.1.1.10): SELIN_RS02830 (WP_013505195.1, 629 aa)
- PheS, Phenylalanyl-tRNA synthetase alpha subunit (COG0016; EC 6.1.1.20): SELIN_RS12550 (WP_156788080.1, 329 aa)
- PheT, Phenylalanyl-tRNA synthetase beta subunit (COG0072; EC 6.1.1.20): SELIN_RS12555 (WP_013507018.1, 793 aa)
- ProS, Prolyl-tRNA synthetase (COG0442; EC 6.1.1.15): SELIN_RS09720 (WP_013506492.1, 572 aa)
- SerS, Seryl-tRNA synthetase (COG0172; EC 6.1.1.11): SELIN_RS01490 (WP_013504938.1, 430 aa)
- TrpS, Tryptophanyl-tRNA synthetase (COG0180; EC 6.1.1.2): SELIN_RS10950 (WP_013506721.1, 327 aa)
- TyrS, Tyrosyl-tRNA synthetase (COG0162; EC 6.1.1.1): SELIN_RS05775 (WP_013505730.1, 404 aa)
- ThrS, Threonyl-tRNA synthetase (COG0441; EC 6.1.1.3): SELIN_RS12530 (WP_013507013.1, 657 aa)
- ValS, Valyl-tRNA synthetase (COG0525; EC 6.1.1.9): SELIN_RS05445 (WP_013505674.1, 884 aa)
Not found in this genome: GRS1 (COG0423), LysS (COG1384), SepRS (COG2024)
